Organism: Pseudomonas viridiflava ICMP 13104. Proteins placed by automatic annotation (unreviewed entries).

Member: thymidylate synthase (EC 2.1.1.45). Genes: thyA (AO067_05725, A0A0W0H4P7)
  dUMP + (6R)-5,10-methylene-5,6,7,8-tetrahydrofolate = 7,8-dihydrofolate + dTMP [RHEA:12104]

Pathway: dTTP biosynthesis (pyrimidine metabolism) in Pseudomonas viridiflava ICMP 13104.
